# Solute transport > channels > CorA family > metal cation transporter (MRS/MGT)

Organism: Eucalyptus grandis
Source: MapMan bin assignment (PLAZA 5.0)

Genes assigned to this bin (20):
Eucgr.G00531, Eucgr.H00214, Eucgr.I00046, Eucgr.I00093, Eucgr.I01045, Eucgr.J03122, LOC104416119, LOC104418017, LOC104419983, LOC104421246, LOC104423233, LOC104424197, LOC104426607, LOC104430288, LOC104433376, LOC104449218, LOC104450633, LOC104452948, LOC104452949, LOC104456136

Identifier: 24.3.3.1
Parent bin: Solute transport > channels > CorA family
